Fatty acid biosynthesis in Rhizobacter gummiphilus

Class: Lipid metabolism. Proteins placed by automatic annotation (unreviewed entries).

Member: enoyl-[acyl-carrier-protein] reductase (NADH) (EC 1.3.1.9). Genes: A4W93_10190 (A0A1W6L7D2), A4W93_10335 (A0A1W6L7S9)
  a 2,3-saturated acyl-[ACP] + NAD(+) = a (2E)-enoyl-[ACP] + NADH + H(+) [RHEA:10240]
Member: beta-ketoacyl-[acyl-carrier-protein] synthase III (EC 2.3.1.180). Genes: fabH (A4W93_23395, A0A1W6LEF9)
  malonyl-[ACP] + acetyl-CoA + H(+) = 3-oxobutanoyl-[ACP] + CO2 + CoA [RHEA:12080]
Member: 3-oxoacyl-[acyl-carrier-protein] reductase (EC 1.1.1.100). Genes: fabG (A4W93_23385, A0A1W6LEH4)
  a (3R)-hydroxyacyl-[ACP] + NADP(+) = a 3-oxoacyl-[ACP] + NADPH + H(+) [RHEA:17397]
Member: beta-ketoacyl-[acyl-carrier-protein] synthase I (EC 2.3.1.41); beta-ketoacyl-[acyl-carrier-protein] synthase II (EC 2.3.1.179). Genes: A4W93_23375 (A0A1W6LEB3)
  a fatty acyl-[ACP] + malonyl-[ACP] + H(+) = a 3-oxoacyl-[ACP] + holo-[ACP] + CO2 [RHEA:22836]
  (9Z)-hexadecenoyl-[ACP] + malonyl-[ACP] + H(+) = 3-oxo-(11Z)-octadecenoyl-[ACP] + holo-[ACP] + CO2 [RHEA:55040]
Other members. Genes: acpP (A4W93_23380, A0A1W6LEG5), A4W93_24060 (A0A1W6LEU0)
